Histidine metabolism in Nocardia huaxiensis
Subsystem of 2755382.3 (emmamglass/ProbioticsAndWomensHealth), a genome-scale metabolic model of Nocardia huaxiensis. It holds 20 reactions and 34 genes.
The model file names no subsystems; reactions are grouped by the subsystem or pathway that their identifiers have in BiGG, VMH, KEGG or MetaCyc, so a group may be only a fragment of its pathway.
Identifiers like sld:T261_0279 are KEGG genes, often of other species, which seem to stand in for this genome's matching genes.

- Imidazole acetaldehyde + H2O + NAD <-> 4-Imidazoleacetate + NADH + 2 H+ in the cytosol. Imidazole acetaldehyde:NAD+ oxidoreductase (EC 1.2.1.3), encoded by sld:T261_0279 or gor:KTR9_1017 or saln:SALB1_1965 or miz:BAB75_20785 or nod:FOH10_32775 or cgd:CR3_4330 or nod:FOH10_25510 or nsr:NS506_00422.
- ATP + PRPP -> PPi + H+ + Phosphoribosyl-ATP in the cytosol. Phosphoribosyladenosine Triphosphate:Pyrophosphate Phosphoribosyltransferase (EC 2.4.2.17), encoded by nsr:NS506_05131.
- Phosphoribosyl-ATP + H2O -> Phosphoribosyl-AMP + PPi + 2 H+ in the cytosol. Phosphoribosyl-Atp Pyrophosphatase (EC 3.6.1.31), encoded by vff:VITFI_CDS0187 or nod:FOH10_12220.
- H2O + Phosphoribosyl-AMP <-> phosphoribosylformiminoaicar-phosphate in the cytosol. 1-(5-phospho-D-ribosyl)-AMP 1,6-hydrolase (EC 3.5.4.19), encoded by vff:VITFI_CDS0187 or nsr:NS506_03506.
- phosphoribosylformiminoaicar-phosphate <-> phosphoribulosylformimino-AICAR-phosphate in the cytosol. 1-(5-Phosphoribosyl)-5-[(5-Phosphoribosylamino)Methylideneamino]Imidazole-4-Carboxamide Ketol-Isomerase (EC 5.3.1.16), encoded by bacq:DOE78_22170.
- phosphoribulosylformimino-AICAR-phosphate + L-Glutamine -> L-Glutamate + H+ + D-erythro-imidazol-glycerol-phosphate + AICAR in the cytosol. GLUTAMIDOTRANS-RXN (EC 2.4.2.-, 4.1.3.-, 4.3.2.10), encoded by nod:FOH10_08880 or nsr:NS506_03499.
- imidazole acetol-phosphate + L-Glutamate <-> L-histidinol-phosphate + 2-Oxoglutarate in the cytosol. 5-Amino-2-oxopentanoate:2-oxoglutarate aminotransferase (EC 2.6.1.9), encoded by nsr:NS506_03497 or nsr:NS506_00845 or nsr:NS506_00996 or nod:FOH10_06945.
- H2O + L-histidinol-phosphate -> L-Histidinol + Phosphate in the cytosol. HISTIDPHOS-RXN (EC 3.1.3.15), encoded by nsr:NS506_02536.
- NAD + L-Histidinol <-> NADH + H+ + L-Histidinal in the cytosol. Histidinol dehydrogenase (EC 1.1.1.23), encoded by nod:FOH10_08840.
- L-Histidinal + H2O + NAD <-> NADH + 2 H+ + L-Histidine in the cytosol. Histidinal dehydrogenase (EC 1.1.1.23), encoded by nod:FOH10_08840.
- L-Histidine -> Urocanate + NH3 in the cytosol. L-Histidine Ammonia-Lyase (Urocanate-Forming) (EC 4.3.1.3), encoded by nod:FOH10_05380.
- 4-Imidazolone-5-propanoate <-> H2O + Urocanate in the cytosol. 4,5-Dihydro-4-oxo-5-imidazolepropanoate hydro-lyase (EC 4.2.1.49), encoded by rqi:C1M55_25920.
- 3 S-Adenosyl-L-methionine + L-Histidine <-> Hercynine + 3 S-Adenosyl-homocysteine + 3 H+ in the cytosol. S-adenosyl-L-methionine:L-histidine Nalpha-methyltransferase (EC 2.1.1.44), encoded by nod:FOH10_01820 or scl:sce7073 or alo:CRK56189.
- 5-Formiminotetrahydrofolate + L-Glutamate <-> N-Formimino-L-glutamate + Tetrahydrofolate in the cytosol. 5-Formiminotetrahydrofolate:L-glutamate N-formiminotransferase (EC 2.1.2.5), encoded by psub:Pelsub_P2340.
- H2O + N-Formimino-L-glutamate <-> NH3 + N-Formyl-L-glutamate in the cytosol. N-Formimino-L-glutamate iminohydrolase (EC 3.5.3.13), encoded by mno:Mnod_1040.
- N-Formyl-L-glutamate + H2O <-> L-Glutamate + Formate in the cytosol. N-Formyl-L-glutamate amidohydrolase (EC 3.5.1.68), encoded by sast:CD934_02805.
- Formamide + L-Glutamate -> N-Formimino-L-glutamate + H2O in the cytosol. N-Formimino-L-glutamate formiminohydrolase (EC 3.5.3.8), encoded by req:REQ_42030.
- D-erythro-imidazol-glycerol-phosphate -> H2O + imidazole acetol-phosphate in the cytosol. D-erythro-1-(Imidazol-4-yl)glycerol 3-phosphate hydro-lyase (EC 4.2.1.19), encoded by nod:FOH10_08850.
- 3-Methylhistamine + H2O + O2 -> Methylimidazoleacetaldehyde + NH3 + H2O2 in the cytosol. N-Methylhistamine:Oxygen Oxidoreductase (Deaminating) (Copper-Containing) (EC 1.4.3.4), encoded by gbr:Gbro_2005 or noz:DMB37_38505.
- 4-Imidazolone-5-propanoate + H2O -> N-Formimino-L-glutamate in the cytosol. 4-imidazolone-5-propanoate amidohydrolase (EC 3.5.2.7), encoded by nod:FOH10_09020.